Purine nucleoside salvage in Parashewanella spongiae

Class: Purine metabolism. Proteins placed by automatic annotation (unreviewed entries).

Member: purine-nucleoside phosphorylase (EC 2.4.2.1). Genes: mtnP (D5R81_07010, A0A3A6UGK8)
  a purine D-ribonucleoside + phosphate = a purine nucleobase + alpha-D-ribose 1-phosphate [RHEA:19805]
